Arginine and proline metabolism - Rippkaea orientalis PCC 8801
KEGG pathway cyp00330
Organism: Rippkaea orientalis PCC 8801 (Prokaryotes > Bacteria > Cyanobacteriota > Rippkaea)
Genes are placed on KEGG's reference pathway by orthology. The organism may not use every step.
Class: Metabolism > Amino acid metabolism

Proline biosynthesis, glutamate => proline (module M00015, complete in this genome):
1. L-Glutamate => L-Glutamyl 5-phosphate. ATP + L-Glutamate <=> ADP + L-Glutamyl 5-phosphate (R00239, EC 2.7.2.11). Catalysed by glutamate 5-kinase: PCC8801_0986.
2. L-Glutamyl 5-phosphate => L-Glutamate 5-semialdehyde. L-Glutamate 5-semialdehyde + Orthophosphate + NADP+ <=> L-Glutamyl 5-phosphate + NADPH + H+ (R03313, EC 1.2.1.41). Catalysed by glutamate-5-semialdehyde dehydrogenase: PCC8801_1762, PCC8801_2022.
3. L-Glutamate 5-semialdehyde <=> (S)-1-Pyrroline-5-carboxylate. L-Glutamate 5-semialdehyde <=> (S)-1-Pyrroline-5-carboxylate + H2O (R03314). Non-enzymatic.
4. (S)-1-Pyrroline-5-carboxylate <=> L-Proline. L-Proline + NADP+ <=> (S)-1-Pyrroline-5-carboxylate + NADPH + H+ (R01251, EC 1.5.1.2). Catalysed by pyrroline-5-carboxylate reductase: PCC8801_1696.

Proline degradation, proline => glutamate (module M00970, complete in this genome):
1. L-Proline => (S)-1-Pyrroline-5-carboxylate. L-Proline + Quinone <=> (S)-1-Pyrroline-5-carboxylate + Hydroquinone (R01253, EC 1.5.5.2). Catalysed by RHH-type transcriptional regulator, proline utilization regulon repressor / proline dehydrogenase / delta 1-pyrroline-5-carboxylate dehydrogenase: PCC8801_0117.
2. (S)-1-Pyrroline-5-carboxylate <=> L-Glutamate 5-semialdehyde. L-Glutamate 5-semialdehyde <=> (S)-1-Pyrroline-5-carboxylate + H2O (R03314). Non-enzymatic.
3. L-Glutamate 5-semialdehyde => L-Glutamate. L-Glutamate 5-semialdehyde + NADP+ + H2O <=> L-Glutamate + NADPH + H+ (R13148, EC 1.2.1.88). Catalysed by RHH-type transcriptional regulator, proline utilization regulon repressor / proline dehydrogenase / delta 1-pyrroline-5-carboxylate dehydrogenase: PCC8801_0117.

Polyamine biosynthesis, arginine => agmatine => putrescine => spermidine (module M00133, partly present):
1. L-Arginine => Agmatine. L-Arginine <=> Agmatine + CO2 (R00566, EC 4.1.1.19). Catalysed by arginine decarboxylase: PCC8801_1650.
2. Agmatine => Putrescine. Reaction R01157. No gene is listed for this step.
3. New starting compound: S-Adenosyl-L-methionine => S-Adenosylmethioninamine. S-Adenosyl-L-methionine + H+ <=> S-Adenosylmethioninamine + CO2 (R00178, EC 4.1.1.50). Catalysed by S-adenosylmethionine decarboxylase: PCC8801_1001.
4. S-Adenosylmethioninamine + Putrescine => Spermidine. S-Adenosylmethioninamine + Putrescine <=> 5'-Methylthioadenosine + Spermidine (R01920, EC 2.5.1.16). Catalysed by spermidine synthase: PCC8801_2020.

GABA biosynthesis, eukaryotes, putrescine => GABA (module M00135, partly present):
1. Putrescine => N-Acetylputrescine. Reaction R01156. No gene is listed for this step.
2. N-Acetylputrescine => N4-Acetylaminobutanal. N-Acetylputrescine + H2O + Oxygen <=> N4-Acetylaminobutanal + Ammonia + Hydrogen peroxide (R04025, EC 1.4.3.4). Catalysed by monoamine oxidase: PCC8801_0817, PCC8801_3473.
3. N4-Acetylaminobutanal => 4-Acetamidobutanoate. N4-Acetylaminobutanal + NAD+ + H2O <=> 4-Acetamidobutanoate + NADH + H+ (R05050, EC 1.2.1.3). Catalysed by aldehyde dehydrogenase (NAD+): PCC8801_1527.
4. 4-Acetamidobutanoate => 4-Aminobutanoate. Reaction R01987. No gene is listed for this step.

Further reactions:
* (S)-1-Pyrroline-5-carboxylate <=> L-Proline. L-Proline + NAD+ <=> (S)-1-Pyrroline-5-carboxylate + NADH + H+ (R01248, EC 1.5.1.2). Catalysed by pyrroline-5-carboxylate reductase: PCC8801_1696.
* L-Arginine => L-Ornithine. L-Arginine + 2 H2O <=> L-Ornithine + CO2 + 2 Ammonia (R13308, EC 3.5.3.27). Catalysed by arginine dihydrolase / ornithine cyclodeaminase: PCC8801_2742.
* 4-Guanidinobutanamide => 4-Guanidinobutanoate. 4-Guanidinobutanamide + H2O <=> 4-Guanidinobutanoate + Ammonia (R03180, EC 3.5.1.4). Catalysed by amidase: PCC8801_1372.
* N-Carbamoylputrescine => Putrescine. N-Carbamoylputrescine + H2O <=> Putrescine + CO2 + Ammonia (R01152, EC 3.5.1.53). Catalysed by N-carbamoylputrescine amidase: PCC8801_0985.
* 4-Aminobutyraldehyde => 4-Aminobutanoate. 4-Aminobutyraldehyde + NADP+ + H2O <=> 4-Aminobutanoate + NADPH + H+ (R01986, EC 1.2.1.3). Catalysed by aldehyde dehydrogenase (NAD+): PCC8801_1527.
* 4-Aminobutyraldehyde => 4-Aminobutanoate. 4-Aminobutyraldehyde + NAD+ + H2O <=> 4-Aminobutanoate + NADH + H+ (R02549, EC 1.2.1.3). Catalysed by aldehyde dehydrogenase (NAD+): PCC8801_1527.
* Creatinine <=> Creatine. Creatinine + H2O <=> Creatine (R01884, EC 3.5.2.10). Catalysed by creatinine amidohydrolase: PCC8801_3461, PCC8801_4095.
* Creatinine => N-Methylhydantoin. Creatinine + H2O <=> N-Methylhydantoin + Ammonia (R02922, EC 3.5.4.21). Catalysed by cytosine/creatinine deaminase: PCC8801_1952; cytosine/creatinine deaminase: PCC8801_0485.
* N-Methylhydantoin <=> N-Carbamoylsarcosine. ATP + N-Methylhydantoin + 2 H2O <=> ADP + Orthophosphate + N-Carbamoylsarcosine (R03187, EC 3.5.2.14). Catalysed by N-methylhydantoinase B: PCC8801_1926.
* L-Glutamate 5-semialdehyde => L-Glutamate. L-Glutamate 5-semialdehyde + NAD+ + H2O <=> L-Glutamate + NADH + H+ (R00245, EC 1.2.1.88). Catalysed by RHH-type transcriptional regulator, proline utilization regulon repressor / proline dehydrogenase / delta 1-pyrroline-5-carboxylate dehydrogenase: PCC8801_0117.
* (S)-1-Pyrroline-5-carboxylate => L-Glutamate. (S)-1-Pyrroline-5-carboxylate + NAD+ + 2 H2O <=> L-Glutamate + NADH + H+ (R00707, EC 1.2.1.88). Catalysed by RHH-type transcriptional regulator, proline utilization regulon repressor / proline dehydrogenase / delta 1-pyrroline-5-carboxylate dehydrogenase: PCC8801_0117.
* L-1-Pyrroline-3-hydroxy-5-carboxylate => Hydroxyproline. Hydroxyproline + NAD+ <=> L-1-Pyrroline-3-hydroxy-5-carboxylate + NADH + H+ (R03291, EC 1.5.1.2). Catalysed by pyrroline-5-carboxylate reductase: PCC8801_1696.
* L-1-Pyrroline-3-hydroxy-5-carboxylate => Hydroxyproline. Hydroxyproline + NADP+ <=> L-1-Pyrroline-3-hydroxy-5-carboxylate + NADPH + H+ (R03293, EC 1.5.1.2). Catalysed by pyrroline-5-carboxylate reductase: PCC8801_1696.
* L-4-Hydroxyglutamate semialdehyde => L-erythro-4-Hydroxyglutamate. L-erythro-4-Hydroxyglutamate + NADH + H+ <=> L-4-Hydroxyglutamate semialdehyde + NAD+ + H2O (R05051, EC 1.2.1.88). Catalysed by RHH-type transcriptional regulator, proline utilization regulon repressor / proline dehydrogenase / delta 1-pyrroline-5-carboxylate dehydrogenase: PCC8801_0117.
* L-erythro-4-Hydroxyglutamate => (4R)-4-Hydroxy-2-oxoglutarate. L-erythro-4-Hydroxyglutamate + 2-Oxoglutarate <=> (4R)-4-Hydroxy-2-oxoglutarate + L-Glutamate (R05052, EC 2.6.1.1). Catalysed by aspartate aminotransferase: PCC8801_2331.
* L-1-Pyrroline-3-hydroxy-5-carboxylate => L-erythro-4-Hydroxyglutamate. L-1-Pyrroline-3-hydroxy-5-carboxylate + NAD+ + 2 H2O <=> L-erythro-4-Hydroxyglutamate + NADH + H+ (R04444, EC 1.2.1.88). Catalysed by RHH-type transcriptional regulator, proline utilization regulon repressor / proline dehydrogenase / delta 1-pyrroline-5-carboxylate dehydrogenase: PCC8801_0117.
* L-1-Pyrroline-3-hydroxy-5-carboxylate => L-erythro-4-Hydroxyglutamate. L-1-Pyrroline-3-hydroxy-5-carboxylate + NADP+ + 2 H2O <=> L-erythro-4-Hydroxyglutamate + NADPH + H+ (R04445, EC 1.2.1.88). Catalysed by RHH-type transcriptional regulator, proline utilization regulon repressor / proline dehydrogenase / delta 1-pyrroline-5-carboxylate dehydrogenase: PCC8801_0117.
* L-Ornithine <=> L-Proline. L-Ornithine <=> L-Proline + Ammonia (R00671, EC 4.3.1.12). Catalysed by arginine dihydrolase / ornithine cyclodeaminase: PCC8801_2742.

Modules complete in this genome:
* Proline biosynthesis, glutamate => proline (M00015)
* Proline degradation, proline => glutamate (M00970)
